Tricarboxylic acid cycle in Paraglaciecola polaris LMG 21857

Class: Carbohydrate metabolism. Proteins placed by automatic annotation (unreviewed entries).

Sub-pathway: isocitrate from oxaloacetate
Step 1 of 2: citrate synthase (unknown stereospecificity) (EC 2.3.3.16); citrate (Si)-synthase (EC 2.3.3.1). Genes: gltA (GPLA_1002, K6ZSV7)
  oxaloacetate + acetyl-CoA + H2O = citrate + CoA + H(+) [RHEA:16845]
Step 1 of 2: citrate synthase (unknown stereospecificity) (EC 2.3.3.16); citrate (Si)-synthase (EC 2.3.3.1); 2-methylcitrate synthase (EC 2.3.3.5). Genes: prpC (GPLA_2189, K6YK54)
  oxaloacetate + acetyl-CoA + H2O = citrate + CoA + H(+) [RHEA:16845]
  propanoyl-CoA + oxaloacetate + H2O = (2S,3S)-2-methylcitrate + CoA + H(+) [RHEA:23780]
Step 2 of 2: aconitate hydratase (EC 4.2.1.3). Genes: acn (GPLA_4640, K6YS13)
  citrate = D-threo-isocitrate [RHEA:10336]
Step 2 of 2: aconitate hydratase (EC 4.2.1.3); 2-methylisocitrate dehydratase (EC 4.2.1.99). Genes: acnB (GPLA_3146, K6ZUT0)
  citrate = D-threo-isocitrate [RHEA:10336]
  (2S,3R)-3-hydroxybutane-1,2,3-tricarboxylate = 2-methyl-cis-aconitate + H2O [RHEA:17941]

Sub-pathway: succinate from succinyl-CoA (ligase route)
Step 1 of 1: succinate--CoA ligase (ADP-forming) (EC 6.2.1.5); succinate--CoA ligase (GDP-forming) (EC 6.2.1.4). Genes: sucC (GPLA_1010, K6Z6W4), sucD (GPLA_1011, K6ZNR2)
  succinate + ATP + CoA = succinyl-CoA + ADP + phosphate [RHEA:17661]
  GTP + succinate + CoA = succinyl-CoA + GDP + phosphate [RHEA:22120]

Sub-pathway: fumarate from succinate (eukaryal route)
Step 1 of 1: succinate dehydrogenase (EC 1.3.5.1). Genes: sdhA (GPLA_1005, K6Z6V8)
  a quinone + succinate = fumarate + a quinol [RHEA:40523]

Not placed at a step:
Other members. Genes: sdhD (GPLA_1004, K7A922)
